Organism: Fastidiosipila sanguinis CCUG 47711, genome GCF_002998295.1 (Clostridia); 2 of 5 orthologous groups of one pathway present.

- Apt, Adenine/guanine phosphoribosyltransferases (COG0503; EC 2.4.2.7): C5Q98_RS02120 (WP_106012086.1, 170 aa), C5Q98_RS03740 (WP_106012374.1, 272 aa), C5Q98_RS07290 (WP_106012970.1, 199 aa)
  AMP + diphosphate = 5-phospho-alpha-D-ribose 1-diphosphate + adenine
- HptA, Hypoxanthine-guanine phosphoribosyltransferase (COG0634; EC 2.4.2.8): C5Q98_RS03170 (WP_106012274.1, 176 aa), C5Q98_RS06005 (WP_106012741.1, 185 aa)
  IMP + diphosphate = hypoxanthine + 5-phospho-alpha-D-ribose 1-diphosphate
Not found in this genome: DeoD (COG0813), XapA (COG0005), Hpt1 (COG2236)

Pathway or system: Purine salvage.
